Glycine and Serine Metabolism in Komagataeibacter medellinensis NBRC 3288
Subsystem of EMBL GEMs Komagataeibacter medellinensis NBRC 3288, a genome-scale metabolic model of Komagataeibacter medellinensis NBRC 3288. It holds 9 reactions and 7 genes.
The model file names no subsystems; reactions are grouped by the subsystem or pathway that their identifiers have in BiGG, VMH, KEGG or MetaCyc, so a group may be only a fragment of its pathway.

1. D-serine dehydrogenase (DSERDHr)
   Nicotinamide adenine dinucleotide phosphate + D-Serine <-> 2-Aminomalonate semialdehyde + H+ + Nicotinamide adenine dinucleotide phosphate - reduced  (cytosol)
   Genes: WP_041247209.1

2. L-serine dehydrogenase (LSERDHr), EC 1.1.1.276
   Nicotinamide adenine dinucleotide phosphate + L-Serine <-> 2-Aminomalonate semialdehyde + H+ + Nicotinamide adenine dinucleotide phosphate - reduced  (cytosol)
   Genes: WP_041247209.1

3. Glycerate kinase (GLYCK2), EC 2.7.1.31
   ATP + (R)-Glycerate -> D-Glycerate 2-phosphate + ADP + H+  (cytosol)
   Genes: WP_014106379.1

4. Phosphoglycerate dehydrogenase (PGCD), EC 1.1.1.95
   3-Phospho-D-glycerate + Nicotinamide adenine dinucleotide -> 3-Phosphohydroxypyruvate + H+ + Nicotinamide adenine dinucleotide - reduced  (cytosol)
   Genes: WP_014104527.1

5. Phosphoserine transaminase (PSERT), EC 2.6.1.52
   3-Phosphohydroxypyruvate + L-Glutamate -> 2-Oxoglutarate + O-Phospho-L-serine  (cytosol)
   Genes: WP_014106405.1

6. Phosphoserine phosphatase (L-serine) (PSP_L), EC 3.1.3.3
   H2O + O-Phospho-L-serine -> Phosphate + L-Serine  (cytosol)
   Genes: WP_014105634.1

7. Glycine hydroxymethyltransferase, reversible (GHMT2r), EC 2.1.2.1
   L-Serine + 5,6,7,8-Tetrahydrofolate <-> Glycine + H2O + 5,10-Methylenetetrahydrofolate  (cytosol)
   Genes: WP_014104591.1

8. Glycine C-acetyltransferase (GLYAT), EC 2.3.1.37
   Acetyl-CoA + Glycine <-> L-2-Amino-3-oxobutanoate + Coenzyme A  (cytosol)

9. L-serine deaminase (SERD_L), EC 4.3.1.19
   L-Serine -> Ammonium + Pyruvate  (cytosol)
   Genes: WP_014104976.1

Genes: WP_041247209.1, WP_014104591.1, WP_014106379.1, WP_014104527.1, WP_014106405.1, WP_014105634.1, WP_014104976.1